L-isoleucine biosynthesis in Krasilnikoviella flava

Class: Amino-acid biosynthesis. Proteins placed by automatic annotation (unreviewed entries).

Sub-pathway: 2-oxobutanoate from pyruvate
Step 1 of 3: (R)-citramalate synthase (EC 2.3.3.21). Genes: SAMN04324258_2243 (A0A1T5KPQ1)
  pyruvate + acetyl-CoA + H2O = (3R)-citramalate + CoA + H(+) [RHEA:19045]

Sub-pathway: L-isoleucine from 2-oxobutanoate
Step 1 of 4: acetolactate synthase (EC 2.2.1.6). Genes: SAMN04324258_2232 (A0A1T5KP97), SAMN04324258_2233 (A0A1T5KPK0)
  2 pyruvate + H(+) = (2S)-2-acetolactate + CO2 [RHEA:25249]
Step 2 of 4: ketol-acid reductoisomerase (NADP(+)) (EC 1.1.1.86); ketol-acid reductoisomerase [NAD(P)(+)] (EC 1.1.1.383). Genes: ilvC (SAMN04324258_2234, A0A1T5KPK9)
  (2R)-2,3-dihydroxy-3-methylbutanoate + NADP(+) = (2S)-2-acetolactate + NADPH + H(+) [RHEA:22068]
  (2R,3R)-2,3-dihydroxy-3-methylpentanoate + NADP(+) = (S)-2-ethyl-2-hydroxy-3-oxobutanoate + NADPH + H(+) [RHEA:13493]
Step 3 of 4: dihydroxy-acid dehydratase (EC 4.2.1.9). Genes: ilvD (SAMN04324258_2226, A0A1T5KPB1), ilvD (SAMN04324258_2221, A0A1T5KQ87)
  (2R)-2,3-dihydroxy-3-methylbutanoate = 3-methyl-2-oxobutanoate + H2O [RHEA:24809]
  (2R,3R)-2,3-dihydroxy-3-methylpentanoate = (S)-3-methyl-2-oxopentanoate + H2O [RHEA:27694]
Step 4 of 4: branched-chain-amino-acid transaminase (EC 2.6.1.42). Genes: SAMN04324258_2240 (A0A1T5KQ78)
  L-isoleucine + 2-oxoglutarate = (S)-3-methyl-2-oxopentanoate + L-glutamate [RHEA:24801]
  L-leucine + 2-oxoglutarate = 4-methyl-2-oxopentanoate + L-glutamate [RHEA:18321]
  L-valine + 2-oxoglutarate = 3-methyl-2-oxobutanoate + L-glutamate [RHEA:24813]
